# Bacterial secretion system - Thermodesulfobacterium commune
KEGG pathway tcm03070
Organism: Thermodesulfobacterium commune (Prokaryotes > Bacteria > Thermodesulfobacteriota > Thermodesulfobacterium)
Genes are placed on KEGG's reference pathway by orthology. The organism may not use every step.
Class: Environmental Information Processing > Membrane transport

Gram-negative bacteria secrete a wide range of proteins whose functions include biogenesis of organelles, such as pilli and flagella, nutrient acquisition, virulence, and efflux of drugs and other toxins. Six distinct secretion systems have been shown to mediate protein export through the inner and outer membranes of Gram-negative bacteria. These pathways are highly conserved throughout the Gram-negative bacterial species. In Gram-positive bacteria, secreted proteins are commonly translocated across the single membrane by the Sec pathway or the two-arginine (Tat) pathway.

## Genes
HL41_03185: hypothetical protein [K12340]
HL41_02845: preprotein translocase subunit SecF [K12257]
HL41_05345: preprotein translocase subunit SecY [K03076]
HL41_01720: hypothetical protein [K03210]
HL41_04075: hypothetical protein [K03217]
HL41_08385: cell division protein FtsY [K03110]
HL41_00455: signal recognition particle [K03106; EC 3.6.5.4]
HL41_05675: preprotein translocase subunit TatA [K03116]
HL41_00635: hypothetical protein [K03118]
HL41_00680: preprotein translocase [K03118]
HL41_05670: hypothetical protein [K03118]
